HPR
Organism: Homo sapiens
Evidence: text mining, prediction, high-throughput screens or automatic expansion of pathway diagrams; not curated as such by hand
Identifier: P00739
Protein name: Haptoglobin-related protein

Text-mined or predicted regulation:
- Transcription factors without a cited paper, each regulates transcription of HPR: EP300, HNF4A [ENCODE-proximal]